L-threonine degradation via oxydo-reductase pathway in Phocaeicola dorei CL02T12C06

Class: Amino-acid degradation. Proteins placed by automatic annotation (unreviewed entries).

Sub-pathway: glycine from L-threonine
Step 2 of 2: glycine C-acetyltransferase (EC 2.3.1.29). Genes: kbl (HMPREF1064_01807, I8WDK7)
  glycine + acetyl-CoA = (2S)-2-amino-3-oxobutanoate + CoA [RHEA:20736]
